Organism: Pullulanibacillus pueri. Proteins placed by automatic annotation (unreviewed entries).

Sub-pathway: L-cysteine from L-serine
Step 1 of 2: serine O-acetyltransferase (EC 2.3.1.30). Genes: cysE (GCM10007096_30900, A0A8J3EN92)
  L-serine + acetyl-CoA = O-acetyl-L-serine + CoA [RHEA:24560]
Step 2 of 2: cysteine synthase (EC 2.5.1.47). Genes: ytkP (GCM10007096_38570, A0A8J3A0X3), GCM10007096_33350 (A0A8J3EP61)
  O-acetyl-L-serine + hydrogen sulfide = L-cysteine + acetate [RHEA:14829]

Pathway: L-cysteine biosynthesis (amino-acid biosynthesis) in Pullulanibacillus pueri.
